AMP biosynthesis via salvage pathway in Methyloversatilis universalis FAM5

Class: Purine metabolism. Proteins placed by automatic annotation (unreviewed entries).

Sub-pathway: AMP from ADP
Step 1 of 1: adenylate kinase (EC 2.7.4.3). Genes: adk (METUNv1_01397, F5RB20)
  AMP + ATP = 2 ADP [RHEA:12973]

Sub-pathway: AMP from adenine
Step 1 of 1: adenine phosphoribosyltransferase (EC 2.4.2.7). Genes: apt (METUNv1_00884, F5R9H6)
  AMP + diphosphate = 5-phospho-alpha-D-ribose 1-diphosphate + adenine [RHEA:16609]
